# Carbohydrate metabolism > oxidative pentose phosphate pathway > non-oxidative phase > transaldolase

Organism: Physcomitrium patens
Source: MapMan bin assignment (PLAZA 5.0)

Genes assigned to this bin (1):
- LOC112277892 (uncharacterized LOC112277892)

Identifier: 3.9.2.4
Parent bin: Carbohydrate metabolism > oxidative pentose phosphate pathway > non-oxidative phase
